Hexose metabolism in Streptomyces glebosus

Class: Carbohydrate metabolism. Proteins placed by automatic annotation (unreviewed entries).

Member: aldose 1-epimerase (EC 5.1.3.3). Genes: Sgleb_52100 (A0A640T041)
  alpha-D-glucose = beta-D-glucose [RHEA:10264]
